Reactions with no subsystem in Lactobacillus equi DSM 15833 JCM 10991
Subsystem of EMBL GEMs Lactobacillus equi DSM 15833 JCM 10991, a genome-scale metabolic model of Lactobacillus equi DSM 15833 JCM 10991. It holds 11 reactions and 7 genes.

1. NAD(P)H-flavin oxidoreductase (FLDO), EC 1.5.1.39
   Reduced FMN + NADP+ => FMN + H+ + NADPH  (cytosol)
   Genes: WP_081708788.1

2. Hydroxymethylglutaryl CoA synthase (ir) (HMGCOASi), EC 2.3.3.10
   Acetoacetyl-CoA + Acetyl-CoA + H2O => CoA + H+ + Hydroxymethylglutaryl CoA  (cytosol)
   Genes: WP_023858883.1

3. Hydroxymethylglutaryl CoA reductase (ir) (HMGCOARi), EC 1.1.1.34
   2 H+ + 2 NADPH + Hydroxymethylglutaryl CoA => CoA + 2 NADP+ + R Mevalonate  (cytosol)
   Genes: WP_025020552.1

4. Nicotinate phosphoribosyltransferase (NCTPPRT)
   Nicotinate D-ribonucleotide + Diphosphate <=> H+ + Nicotinate + 5-Phospho-alpha-D-ribose 1-diphosphate  (cytosol)
   Genes: WP_025021078.1

5. Phosphoglycerate mutase (PGM_1), EC 5.4.2.12
   3-Phospho-D-glycerate <=> D-Glycerate 2-phosphate  (cytosol)
   Genes: WP_025020242.1

6. SCYSSL (SCYSSL_1)
   2 Reduced glutathione + S-Sulfo-L-cysteine <=> L-Cysteine + Oxidized glutathione + H+ + Sulfite  (cytosol)

7. O succinylhomoserine lyase  L cysteine (SHSL1_1)
   L-Cysteine + O-Succinyl-L-homoserine => H+ + Succinate + L Cystathionine  (cytosol)
   Genes: WP_025020689.1

8. Cystathionine g lyase (CYSTGL_1)
   H2O + L Cystathionine => 2-Oxobutanoate + L-Cysteine + Ammonium  (cytosol)
   Genes: WP_025020688.1

9. Biomass reaction (Growth)
   0.000215957 10-Formyltetrahydrofolate + 0.497466 L-Alanine + 0.000215957 S-Adenosyl-L-methionine + 0.286451 L-Arginine + 0.233442 L-Asparagine + 0.233442 L-Aspartate + 52.4155 ATP + 0.00504062 Calcium + 0.00504062 Chloride + 0.000557809 CoA + 9.68419e-05 Co2+ + 0.129292 CTP + 0.000686609 Cu2+ + 0.0886878 L-Cysteine + 0.0253397 DATP + 0.0261638 DCTP + 0.0261638 DGTP + 0.0253397 DTTP + 0.000215957 FAD + 0.00650293 Fe2+ + 0.00756142 Fe3+ + 0.254849 L-Glutamine + 0.254849 L-Glutamate + 0.59329 Glycine + 0.208303 GTP + 47.0666 H2O + 0.0917461 L-Histidine + 0.281354 L-Isoleucine + 0.189029 Potassium + 0.436303 L-Leucine + 0.332324 L-Lysine + 0.148832 L-Methionine + 0.00840103 Magnesium + 0.000215957 5,10-Methylenetetrahydrofolate + 0.000669178 Mn2+ + 9.68419e-05 Menaquinol 8 + 0.00177318 NAD+ + 0.000432883 NADP+ + 0.179414 L-Phenylalanine + 0.214074 L-Proline + 0.000215957 Pyridoxal 5'-phosphate + 0.000215957 Riboflavin + 0.208977 L-Serine + 0.004201 Sulfate + 0.000215957 5,6,7,8-Tetrahydrofolate + 0.000215957 Thiamine diphosphate + 0.245675 L-Threonine + 0.0550478 L-Tryptophan + 0.133541 L-Tyrosine + 0.0968419 Undecaprenyl-diphospho-N-acetylmuramoyl-(N-acetylglucosamine)-L-ala-D-glu-meso-2,6-diaminopimeloyl-D-ala-D-ala + 0.139553 UTP + 0.409798 L-Valine + 0.000330231 Zinc => 52.2462 ADP + 52.2462 H+ + 52.242 Phosphate + 0.749462 Diphosphate  (cytosol)

10. Cystathionine b lyase (CYSTL_1)
   H2O + L Cystathionine => L-Homocysteine + Ammonium + Pyruvate  (cytosol)
   Genes: WP_025020688.1

11. Cystathionine b synthase (CYSTS_2)
   L-Homocysteine + L-Serine => H2O + L Cystathionine  (cytosol)